Cardiolipin biosynthesis

Organism: Oryza meridionalis
Source: Plant Reactome R-OME-1119260; GO: cardiolipin biosynthetic process (GO:0032049)

Inferred computationally, by protein orthology, from the curated rice pathway; names of forms and residue numbers follow that pathway's proteins.

Part of: Fatty acid and lipid metabolism

Steps (the source gives no order):

Step 1: CDP-DAG synthesis
Inputs: CTP [cytosol] + PA [cytosol]
Outputs: CDP-DAG [endoplasmic reticulum membrane] + PPi [cytosol]
Catalysed by: Phosphatidate cytidylyltransferase [endoplasmic reticulum membrane], phosphatidate cytidylyltransferase activity (EC 2.7.7.41)
Where:
  PA = phosphatidate(2-)
  CDP-DAG = CDP-diacylglycerol(2-)
  Phosphatidate cytidylyltransferase = any of OMERI01G28640, OMERI10G04230
Follows, from another pathway: Synthesis of phosphatidic acid (in Phospholipid biosynthesis I)
Leads on, in another pathway, to: Synthesis of phosphatidylserine (in Phospholipid biosynthesis I)

Step 2: phosphatidylglycerol-phosphate+H2O-->phosphatidyl-glycerol+phosphate
Inputs: H2O [mitochondrial matrix] + Phosphatidylglycerol phosphate [mitochondrial inner membrane]
Outputs: Pi [mitochondrial matrix] + L-1-phosphatidyl-glycerol [mitochondrial inner membrane]
Catalysed by: Phosphatidylglycerophosphatase (OMERI01G30690) [mitochondrial matrix], phosphatidylglycerophosphatase activity (EC 3.1.3.27)
Where:
  L-1-phosphatidyl-glycerol = an L-1-phosphatidyl-glycerol

Genes (3): OMERI01G28640, OMERI01G30690, OMERI10G04230